Biotin biosynthesis in Myroides albus

Class: Cofactor biosynthesis. Proteins placed by automatic annotation (unreviewed entries).

Sub-pathway: biotin from 7,8-diaminononanoate
Step 2 of 2: biotin synthase (EC 2.8.1.6). Genes: bioB (GJV76_05445, A0A6I3LH75)
  (4R,5S)-dethiobiotin + (sulfur carrier)-SH + 2 reduced [2Fe-2S]-[ferredoxin] + 2 S-adenosyl-L-methionine = (sulfur carrier)-H + biotin + 2 5'-deoxyadenosine + 2 L-methionine + 2 oxidized [2Fe-2S]-[ferredoxin] [RHEA:22060]
